One carbon pool by folate - Zymomonas mobilis subsp. mobilis CP4 = NRRL B-14023
KEGG pathway zmc00670
Organism: Zymomonas mobilis subsp. mobilis CP4 = NRRL B-14023 (Prokaryotes > Bacteria > Alphaproteobacteria > Zymomonas)
Derived from the reference map by orthology, which does not show that the pathway is active here.
Class: Metabolism > Metabolism of cofactors and vitamins

## C1-unit interconversion, prokaryotes (module M00140, complete in this genome)
Step 1: Tetrahydrofolate <=> 5,10-Methylenetetrahydrofolate. 5,10-Methylenetetrahydrofolate + Glycine + H2O <=> Tetrahydrofolate + L-Serine (R00945, EC 2.1.2.1). Catalysed by glycine hydroxymethyltransferase: glyA2 (A265_00133).
Step 2: 5,10-Methylenetetrahydrofolate <=> 5,10-Methenyltetrahydrofolate. 5,10-Methylenetetrahydrofolate + NADP+ <=> 5,10-Methenyltetrahydrofolate + NADPH (R01220, EC 1.5.1.5). Catalysed by methylenetetrahydrofolate dehydrogenase (NADP+) / methenyltetrahydrofolate cyclohydrolase: folD (A265_00397).
Step 3: 5,10-Methenyltetrahydrofolate <=> 10-Formyltetrahydrofolate. 5,10-Methenyltetrahydrofolate + H2O <=> 10-Formyltetrahydrofolate + H+ (R01655, EC 3.5.4.9). Catalysed by methylenetetrahydrofolate dehydrogenase (NADP+) / methenyltetrahydrofolate cyclohydrolase: folD.
Step 4: 10-Formyltetrahydrofolate <=> Tetrahydrofolate. Tetrahydrofolate + Formate + ATP <=> ADP + Orthophosphate + 10-Formyltetrahydrofolate (R00943, EC 6.3.4.3). Catalysed by formate--tetrahydrofolate ligase: fhs (A265_00814).

## Methionine degradation (module M00035, partly present)
Step 1: L-Methionine => S-Adenosyl-L-methionine. Orthophosphate + Diphosphate + S-Adenosyl-L-methionine <=> ATP + L-Methionine + H2O (R00177, EC 2.5.1.6). Catalysed by S-adenosylmethionine synthetase: metK (A265_00972).
Step 2: S-Adenosyl-L-methionine => S-Adenosyl-L-homocysteine. Reaction R04858. No gene is listed for this step.
Step 3: S-Adenosyl-L-homocysteine => L-Homocysteine. S-Adenosyl-L-homocysteine + H2O <=> Adenosine + L-Homocysteine (R00192, EC 3.13.2.1). Catalysed by adenosylhomocysteinase: ahcY (A265_01056).
Step 4: L-Serine + L-Homocysteine => L-Cystathionine. Reaction R01290. No gene is listed for this step.

## Further reactions
* 5-Methyltetrahydrofolate <=> Tetrahydrofolate. 5-Methyltetrahydrofolate + L-Homocysteine <=> Tetrahydrofolate + L-Methionine (R00946, EC 2.1.1.13). Catalysed by 5-methyltetrahydrofolate--homocysteine methyltransferase: A265_01421, metH (A265_01422).
* 5,10-Methylenetetrahydrofolate <=> Dihydrofolate. dUMP + 5,10-Methylenetetrahydrofolate <=> Dihydrofolate + dTMP (R02101, EC 2.1.1.45). Catalysed by thymidylate synthase: thyA (A265_01412).
* Dihydrofolate <=> Tetrahydrofolate. Tetrahydrofolate + NAD+ <=> Dihydrofolate + NADH + H+ (R00936, EC 1.5.1.3). Catalysed by dihydrofolate reductase: dhfrIII (A265_00934).
* Dihydrofolate <=> Tetrahydrofolate. Tetrahydrofolate + NADP+ <=> Dihydrofolate + NADPH + H+ (R00939, EC 1.5.1.3). Catalysed by dihydrofolate reductase: dhfrIII.
* 5,10-Methylenetetrahydrofolate => 5-Methyltetrahydrofolate. 5-Methyltetrahydrofolate + NAD+ <=> 5,10-Methylenetetrahydrofolate + NADH + H+ (R07168, EC 1.5.1.54). Catalysed by methylenetetrahydrofolate reductase (NADH): metF (A265_01420).
* Folinic acid => 5,10-Methenyltetrahydrofolate. ATP + Folinic acid + H+ <=> ADP + Orthophosphate + 5,10-Methenyltetrahydrofolate (R02301, EC 6.3.3.2). Catalysed by 5-formyltetrahydrofolate cyclo-ligase: A265_01024.
* 5,10-Methenyltetrahydrofolate => Tetrahydrofolate. 5'-Phosphoribosylglycinamide + 5,10-Methenyltetrahydrofolate + H2O <=> 5'-Phosphoribosyl-N-formylglycinamide + Tetrahydrofolate (R04326, EC 2.1.2.2). Catalysed by phosphoribosylglycinamide formyltransferase 1: purN (A265_00581).
* 10-Formyltetrahydrofolate <=> Tetrahydrofolate. 10-Formyltetrahydrofolate + 5'-Phosphoribosylglycinamide <=> Tetrahydrofolate + 5'-Phosphoribosyl-N-formylglycinamide (R04325, EC 2.1.2.2). Catalysed by phosphoribosylglycinamide formyltransferase 1: purN.
* 10-Formyltetrahydrofolate <=> Tetrahydrofolate. 10-Formyltetrahydrofolate + 1-(5'-Phosphoribosyl)-5-amino-4-imidazolecarboxamide <=> Tetrahydrofolate + 1-(5'-Phosphoribosyl)-5-formamido-4-imidazolecarboxamide (R04560, EC 2.1.2.3). Catalysed by phosphoribosylaminoimidazolecarboxamide formyltransferase / IMP cyclohydrolase: purH (A265_01181).
* Folate => Tetrahydrofolate. Tetrahydrofolate + 2 NAD+ <=> Folate + 2 NADH + 2 H+ (R00937, EC 1.5.1.3). Catalysed by dihydrofolate reductase: dhfrIII.
* Folate => Tetrahydrofolate. Tetrahydrofolate + 2 NADP+ <=> Folate + 2 NADPH + 2 H+ (R00940, EC 1.5.1.3). Catalysed by dihydrofolate reductase: dhfrIII.
* Folate <=> Dihydrofolate. Dihydrofolate + NAD+ <=> Folate + NADH + H+ (R02235, EC 1.5.1.3). Catalysed by dihydrofolate reductase: dhfrIII.
* Folate <=> Dihydrofolate. Dihydrofolate + NADP+ <=> Folate + NADPH + H+ (R02236, EC 1.5.1.3). Catalysed by dihydrofolate reductase: dhfrIII.

## Other genes on the map
* lpd (A265_00761): Dihydrolipoyl dehydrogenase [K00382; EC 1.8.1.4]

## Modules complete in this genome
* C1-unit interconversion, prokaryotes (M00140)
